# Vibrio fluvialis ATCC 33809

Carbohydrate-active enzymes of this genome, by CAZy family (locus or protein name [GenBank protein]).
Taxonomy ID: 676
Lineage: cellular organisms; Bacteria; Pseudomonadati; Pseudomonadota; Gammaproteobacteria; Vibrionales; Vibrionaceae; Vibrio
Glycoside Hydrolases (GH) in 46 proteins; GlycosylTransferases (GT) in 27 proteins; Polysaccharide Lyases (PL) in 3 proteins; Carbohydrate Esterases (CE) in 4 proteins; Auxiliary Activitys (AA) in 1 proteins; Carbohydrate-Binding Modules (CBM) in 16 proteins

GH1
  AL536_04055 [AMF93378.1]
  AL536_11510 [AMF94117.1]
GH2
  AL536_13010 (LacZ) [AMF94395.1]
GH3
  AL536_05080 [AMF92846.1]
  AL536_08735 [AMF93620.1]
GH5+CBM10+CBM10
  AL536_06080 [AMF93023.1]
GH5+CBM27
  AL536_06090 [AMF93025.1]
GH9
  AL536_08350 [AMF93548.1]
GH13
  AL536_05550 [AMF92926.1]
  AL536_16515 [AMF95040.1]
  AL536_06355 [AMF93073.1]
GH13+CBM26+CBM26
  AL536_16095 [AMF94961.1]
GH18+CBM5
  AL536_07360 [AMF93260.1]
GH20
  AL536_09320 [AMF93722.1]
  AL536_08340 [AMF93546.1]
GH23
  AL536_10720 [AMF93967.1]
  AL536_08805 [AMF96089.1]
  AL536_16715 [AMF95077.1]
  AL536_18515 [AMF96194.1]
  AL536_08770 [AMF93627.1]
GH23+CBM50+CBM50+CBM50
  AL536_09240 [AMF93709.1]
GH24
  AL536_02590 [AMF92386.1]
GH31
  AL536_02195 [AMF92315.1]
GH32
  AL536_11605 [AMF94135.1]
GH36
  AL536_12260 [AMF94255.1]
GH38
  AL536_06570 [AMF93114.1]
GH73
  AL536_09455 [AMF93746.1]
GH77
  AL536_07445 [AMF93277.1]
GH94
  AL536_08335 [AMF93545.1]
  AL536_04045 [AMF92655.1]
GH102
  AL536_17355 [AMF95197.1]
GH103
  AL536_15695 [AMF94887.1]
GH116
  AL536_04035 [AMF92653.1]
GH130
  AL536_06110 [AMF93029.1]
  AL536_06115 [AMF93030.1]
GHnc
  AL536_18020 [AMF95320.1]
  AL536_13450 [AMF94474.1]
  AL536_14955 [AMF94746.1]
  AL536_10500 [AMF93925.1]
  AL536_16445 [AMF95030.1]
GT1
  AL536_07865 [AMF93457.1]
GT2
  AL536_19590 [AMF95571.1]
  AL536_02420 [AMF92355.1]
  AL536_19700 [AMF95592.1]
  AL536_11675 [AMF94147.1]
  AL536_02080 [AMF92292.1]
GT4
  AL536_19705 [AMF95593.1]
  AL536_19710 [AMF95594.1]
  AL536_19540 [AMF95561.1]
  AL536_02430 [AMF92357.1]
  AL536_02425 [AMF92356.1]
  AL536_19565 [AMF95566.1]
  AL536_19685 [AMF95589.1]
GT5
  AL536_12100 [AMF96125.1]
GT9
  AL536_19675 [AMF96202.1]
  AL536_19695 [AMF95591.1]
  AL536_19670 [AMF95587.1]
GT19
  AL536_09195 (LpxB) [AMF93702.1]
GT28
  AL536_17850 (MurG) [AMF96190.1]
GT30
  AL536_19680 [AMF95588.1]
GT35
  AL536_07450 [AMF93278.1]
GT51
  AL536_08285 [AMF93536.1]
  AL536_05660 [AMF93404.1]
  AL536_21805 [AMF95968.1]
GT119
  AL536_17855 [AMF95289.1]
  AL536_16440 [AMF95029.1]
GT121
  AL536_19665 [AMF95586.1]
PL2
  AL536_00985 [AMF92091.1]
PL9
  AL536_01015 [AMF92096.1]
PL22
  AL536_00970 [AMF92089.1]
CE4
  AL536_03470 [AMF92550.1]
CE8
  AL536_01020 [AMF92097.1]
CE9
  AL536_16215 (NagA) [AMF94984.1]
CE11
  AL536_17825 (LpxC) [AMF95285.1]
AA10+CBM5
  AL536_06590 [AMF93116.1]
CBM4+GH9
  AL536_04025 [AMF92651.1]
CBM5+GH18
  AL536_02900 [AMF92445.1]
CBM5+GH19
  AL536_17050 [AMF95139.1]
CBM41+CBM48+GH13+GH13
  AL536_14140 [AMF94597.1]
CBM48+GH13
  AL536_07290 [AMF93246.1]
  AL536_07440 [AMF93276.1]
CBM50
  AL536_20095 [AMF95657.1]
  AL536_18140 [AMF95336.1]
CBM50+CBM50+CBM50
  AL536_19105 [AMF96200.1]